EMBL GEMs Paenibacillus assamensis DSM 18201: Amino acids and related molecules
Organism: Paenibacillus assamensis DSM 18201
19 reactions and 15 genes.
The model file names no subsystems; reactions are grouped by the subsystem or pathway that their identifiers have in BiGG, VMH, KEGG or MetaCyc, so a group may be only a fragment of its pathway.

1. Arginase (ARGN_1), EC 3.5.3.1
   L-Arginine + H2O → Urea + L Ornithine  (cytosol)
   Genes: WP_028595083.1

2. Ornithine carbamoyltransferase (OCBT_1), EC 2.1.3.3
   Carbamoyl phosphate + L Ornithine ⇌ L-Citrulline + H+ + Phosphate  (cytosol)
   Genes: WP_028593771.1

3. Ornithine transaminase (ORNTA_1), EC 2.6.1.13
   2-Oxoglutarate + L Ornithine → L-Glutamate + L-Glutamate 5-semialdehyde  (cytosol)
   Genes: WP_028595084.1

4. Histidinol phosphate transaminase (HSTPTr), EC 2.6.1.9
   L-Glutamate + 3-(Imidazol-4-yl)-2-oxopropyl phosphate → 2-Oxoglutarate + H+ + L-Histidinol phosphate  (cytosol)
   Genes: WP_028593543.1 or WP_028594374.1

5. Ornithine transacetylase (ORNTAC_1), EC 2.3.1.35
   N2-Acetyl-L-ornithine + L-Glutamate ⇌ N-Acetyl-L-glutamate + L Ornithine  (cytosol)
   Genes: WP_084508959.1

6. Dihydroxy acid dehydratase  2 3 dihydroxy 3 methylpentanoate (DHAD3)
   (R)-2,3-Dihydroxy-3-methylpentanoate → H2O + R 2 Oxo 3 methylpentanoate  (cytosol)
   Genes: WP_028596023.1

7. Isoleucine dehydrogenase (ILEDHr), EC 1.4.1.20, 1.4.1.9
   H2O + L-Isoleucine + Nicotinamide adenine dinucleotide ⇌ H+ + Nicotinamide adenine dinucleotide - reduced + Ammonium + R 2 Oxo 3 methylpentanoate  (cytosol)

8. 2 3 diketo 5 methylthiopentyl 1 phosphate enolase (DM1PE), EC 3.1.3.77, 5.3.2.5
   2,3-diketo-5-methylthio-1-phosphopentane ⇌ H+ + 2 hydroxy 3 keto 5 methylthiopentenyl 1 phosphate  (cytosol)
   Genes: WP_028593581.1

9. 2 hydroxy 3 keto 5 methylthiopentenyl 1 phosphate phophatase (HKM1PP)
   H2O + 2 hydroxy 3 keto 5 methylthiopentenyl 1 phosphate → H+ + Phosphate + 1 2 dihydroxy 3 keto 5 methylthiopentene  (cytosol)
   Genes: WP_028593580.1

10. Imidazole glycerol 3 phosphate synthase (IG3PS_1), EC 2.4.2.-, 4.1.3.-, 4.3.2.
   L-Glutamine + 5-[(5-phospho-1-deoxyribulos-1-ylamino)methylideneamino]-1-(5-phosphoribosyl)imidazole-4-carboxamide → 5-Amino-1-(5-Phospho-D-ribosyl)imidazole-4-carboxamide + D-erythro-1-(Imidazol-4-yl)glycerol 3-phosphate + L-Glutamate + 2 H+  (cytosol)
   Genes: WP_028594376.1

11. Imidazoleglycerol phosphate dehydratase (IGPDH_1), EC 4.2.1.19
   D-erythro-1-(Imidazol-4-yl)glycerol 3-phosphate + H+ → H2O + 3-(Imidazol-4-yl)-2-oxopropyl phosphate  (cytosol)
   Genes: WP_028594373.1

12. Methylmalonate semialdehyde dehydrogenase  acylating (MMSDHir)
   Coenzyme A + Nicotinamide adenine dinucleotide + S Methylmalonate semialdehyde → CO2 + Nicotinamide adenine dinucleotide - reduced + Propanoyl-CoA  (cytosol)

13. Phosphoribosyl AMP cyclohydrolase (PRAMPC_1), EC 3.5.4.19
   H+ + H2O + 1-(5-Phosphoribosyl)-AMP → 1-(5-Phosphoribosyl)-5-[(5-phosphoribosylamino)methylideneamino]imidazole-4-carboxamide  (cytosol)
   Genes: WP_051217341.1

14. 5 deoxyribos 5 ylhomocysteinase (RHCYS), EC 4.4.1.21
   H2O + S-Ribosyl-L-homocysteine → L-Homocysteine + D-Ribose  (cytosol)

15. O succinylhomoserine lyase  methanethiol (SHSL3), EC 4.2.99.9
   O-Succinyl-L-homoserine + Methanethiol → H+ + L-Methionine + Succinate  (cytosol)
   Genes: WP_051217107.1

16. L methionine S oxide reductase  H2O2 (METSR_S2)
   Hydrogen peroxide + L-Methionine → H2O + L Methionine S oxide  (cytosol)
   Genes: WP_028596164.1

17. L methionine S oxide reductase  trdrd (METSR_S1), EC 1.8.4.13, 1.8.4.14
   Reduced thioredoxin + L Methionine S oxide → H2O + L-Methionine + Oxidized thioredoxin  (cytosol)
   Genes: WP_028596164.1

18. Tryptophanase  L cysteine (TRPAS1), EC 4.4.1.1, 4.4.1.28, 4.4.1.8
   L-Cysteine + H2O → H+ + Hydrogen sulfide + Ammonium + Pyruvate  (cytosol)
   Genes: WP_051217107.1

19. 2 keto 4 methylthiobutyrate transamination (UNK5)
   L-Aspartate + 2-keto-4-methylthiobutyrate → L-Methionine + Oxaloacetate  (cytosol)
   Genes: WP_028593585.1